Organism: Bacteroides acidifaciens. Proteins placed by automatic annotation (unreviewed entries).

Sub-pathway: thiamine phosphate from 4-amino-2-methyl-5-diphosphomethylpyrimidine and 4-methyl-5-(2-phosphoethyl)-thiazole
Step 1 of 1: thiamine phosphate synthase (EC 2.5.1.3). Genes: thiE (E5356_18830, A0A4S2A8R0)
  4-methyl-5-(2-phosphooxyethyl)-thiazole + 4-amino-2-methyl-5-(diphosphooxymethyl)pyrimidine + H(+) = thiamine phosphate + diphosphate [RHEA:22328]
  2-(2-carboxy-4-methylthiazol-5-yl)ethyl phosphate + 4-amino-2-methyl-5-(diphosphooxymethyl)pyrimidine + 2 H(+) = thiamine phosphate + CO2 + diphosphate [RHEA:47848]
  2-[(2R,5Z)-2-carboxy-4-methylthiazol-5(2H)-ylidene]ethyl phosphate + 4-amino-2-methyl-5-(diphosphooxymethyl)pyrimidine + 2 H(+) = thiamine phosphate + CO2 + diphosphate [RHEA:47844]

Sub-pathway: thiamine diphosphate from thiamine phosphate
Step 1 of 1: thiamine-phosphate kinase (EC 2.7.4.16). Genes: thiL (E5356_07775, A0A4S2AVF9)
  thiamine phosphate + ATP = thiamine diphosphate + ADP [RHEA:15913]

Not placed at a step:
Member: phosphomethylpyrimidine synthase (EC 4.1.99.17). Genes: thiC (E5356_18840, A0A4V3R9K6)
  5-amino-1-(5-phospho-beta-D-ribosyl)imidazole + S-adenosyl-L-methionine = 4-amino-2-methyl-5-(phosphooxymethyl)pyrimidine + CO + 5'-deoxyadenosine + formate + L-methionine + 3 H(+) [RHEA:24840]
Member: thiazole synthase (EC 2.8.1.10). Genes: thiG (E5356_18835, A0A3L8A8L5)
  [ThiS sulfur-carrier protein]-C-terminal-Gly-aminoethanethioate + 2-iminoacetate + 1-deoxy-D-xylulose 5-phosphate = [ThiS sulfur-carrier protein]-C-terminal Gly-Gly + 2-[(2R,5Z)-2-carboxy-4-methylthiazol-5(2H)-ylidene]ethyl phosphate + 2 H2O + H(+) [RHEA:26297]

Pathway: thiamine diphosphate biosynthesis (cofactor biosynthesis) in Bacteroides acidifaciens.
